MapMan bin: External stimuli response > damage
Species: Capsicum annuum
Database: MapMan bin assignment (PLAZA 5.0)
Identifier: 26.8
Parent bin: External stimuli response
Child terms with annotated genes: External stimuli response > damage > elicitor peptide precursor (proPEP) (4); External stimuli response > damage > Pep-elicitor peptide receptor kinase (PEPR) (2)

External stimuli response > damage > elicitor peptide precursor (proPEP) (4):
- CAN.G1010.17
- CAN.G547.8
- CAN.G1159.2
- CAN.G1673.8

External stimuli response > damage > Pep-elicitor peptide receptor kinase (PEPR) (2):
- CAN.G790.29
- CAN.G790.32
